Purine nucleoside salvage in Streptomyces melanosporofaciens

Class: Purine metabolism. Proteins placed by automatic annotation (unreviewed entries).

Member: purine-nucleoside phosphorylase (EC 2.4.2.1). Genes: SAMN04490356_4266 (A0A1H4SRL1)
  a purine D-ribonucleoside + phosphate = a purine nucleobase + alpha-D-ribose 1-phosphate [RHEA:19805]
Member: purine-nucleoside phosphorylase (EC 2.4.2.1). Genes: SAMN04490356_2729 (A0A1H4PEU6)
  a purine 2'-deoxy-D-ribonucleoside + phosphate = a purine nucleobase + 2-deoxy-alpha-D-ribose 1-phosphate [RHEA:36431]
